# Protein homeostasis > ubiquitin-proteasome system > membrane-associated protein degradation > ER-associated protein degradation (ERAD)

Organism: Triticum turgidum
Source: MapMan bin assignment (PLAZA 5.0)

Protein homeostasis > ubiquitin-proteasome system > membrane-associated protein degradation > ER-associated protein degradation (ERAD) > HRD1 E3 ubiquitin ligase complex (15):
TRITD3Bv1G202170, TRITD5Bv1G198770, TRITD7Av1G266550, TRITD5Av1G023100, TRITD7Av1G079170, TRITD3Av1G086080, TRITD5Bv1G027110, TRITD1Bv1G162570, TRITD7Bv1G054030, TRITD1Av1G176510, TRITD4Av1G037850, TRITD3Av1G216980, TRITD7Bv1G218950, TRITD4Bv1G132650, TRITD5Av1G203070

Protein homeostasis > ubiquitin-proteasome system > membrane-associated protein degradation > ER-associated protein degradation (ERAD) > substrate extraction (6):
TRITD2Bv1G171740, TRITD5Bv1G248990, TRITD4Av1G211330, TRITD1Bv1G065470, TRITD2Av1G207530, TRITD1Av1G057770

Protein homeostasis > ubiquitin-proteasome system > membrane-associated protein degradation > ER-associated protein degradation (ERAD) > substrate processing (10):
TRITD7Bv1G201000, TRITD5Av1G136800, TRITD2Av1G098220, TRITD2Av1G151980, TRITD2Bv1G098550, TRITD7Av1G106300, TRITD2Bv1G126180, TRITD1Bv1G024720, TRITD7Bv1G079550, TRITD7Av1G251930

Protein homeostasis > ubiquitin-proteasome system > membrane-associated protein degradation > ER-associated protein degradation (ERAD) > delivery to proteasome (11):
TRITD7Av1G071110, TRITD1Av1G132620, TRITD6Bv1G071750, TRITD1Bv1G127150, TRITD5Av1G239730, TRITD7Bv1G047210, TRITD6Av1G064690, TRITD6Bv1G065780, TRITD5Bv1G124970, TRITD4Bv1G185240, TRITD6Av1G054190

Identifier: 19.2.4.2
Parent bin: Protein homeostasis > ubiquitin-proteasome system > membrane-associated protein degradation
Child terms with annotated genes: Protein homeostasis > ubiquitin-proteasome system > membrane-associated protein degradation > ER-associated protein degradation (ERAD) > HRD1 E3 ubiquitin ligase complex (15); Protein homeostasis > ubiquitin-proteasome system > membrane-associated protein degradation > ER-associated protein degradation (ERAD) > substrate extraction (6); Protein homeostasis > ubiquitin-proteasome system > membrane-associated protein degradation > ER-associated protein degradation (ERAD) > substrate processing (10); Protein homeostasis > ubiquitin-proteasome system > membrane-associated protein degradation > ER-associated protein degradation (ERAD) > delivery to proteasome (11)
